A KEGG organism pathway
Organism: Pseudolabrys taiwanensis (Prokaryotes > Bacteria > Alphaproteobacteria > Pseudolabrys)
The steps and any description are KEGG's general ones. This genome's genes are matched to them by orthology.

Genes:
- DW352_11245: 5-formyltetrahydrofolate cyclo-ligase [K01934; EC 6.3.3.2]
- DW352_25610: dihydrofolate reductase [K00287; EC 1.5.1.3]
- DW352_06765: serine hydroxymethyltransferase [K00600; EC 2.1.2.1]
- DW352_25600: thymidylate synthase [K00560; EC 2.1.1.45]
- DW352_23570: methionine synthase [K00548; EC 2.1.1.13]

Name of this pathway: Folate transport and metabolism - Pseudolabrys taiwanensis
KEGG pathway ptaw04981
Class: Organismal Systems > Digestive system
